OBART01G04470 targets (part 3 of 7)
Oryza barthii, PlantRegMap

Method: promoter scan with the factor's binding motif, no further support

Genes with the motif in their promoter, continued:
OBART09G06270 OBART03G30560 OBART06G25860 OBART05G14660 OBART06G09330 OBART01G43070 OBART07G05850 OBART06G24780 OBART01G28700 EPlOBAG00000002407 OBART02G14900 OBART08G18910 OBART11G04640 OBART08G06320 OBART02G08750 OBART06G05690 OBART07G08070 OBART01G02770 OBART01G10480 OBART12G04100 OBART08G15490 OBART05G16940 OBART06G24080 OBART12G17520 OBART10G07800
OBART01G10470 OBART03G19190 OBART06G21380 OBART06G26740 OBART11G17850 OBART10G18550 OBART05G17170 OBART01G37890 OBART01G00020 OBART03G41420 OBART01G15420 OBART06G10870 OBART01G32490 OBART01G05340 OBART06G09540 OBART07G17310 OBART02G12350 OBART01G44420 OBART07G04400 OBART02G10830 OBART05G08130 OBART02G29800 OBART01G21230 OBART01G41800 OBART08G18390
OBART02G20880 OBART10G15290 OBART07G22300 OBART05G09910 OBART12G13130 OBART07G04450 OBART01G10900 OBART01G35470 OBART05G21200 OBART01G44370 OBART06G21350 OBART06G19300 OBART03G07680 OBART04G06440 OBART06G26110 OBART01G44740 OBART01G11700 OBART03G18260 OBART06G04270 OBART08G15430 OBART06G11070 OBART08G14130 OBART07G04050 OBART03G29920 OBART10G16630
OBART09G16680 OBART06G27720 OBART02G05180 OBART01G03140 OBART08G00580 OBART04G17000 OBART05G04090 OBART07G00430 OBART01G23510 OBART03G20980 OBART02G08930 OBART02G25160 OBART03G04570 OBART09G02710 OBART01G01770 OBART11G10870 OBART11G13240 OBART07G22660 OBART11G16090 OBART10G19040 OBART04G17460 OBART02G12430 OBART10G01160 OBART10G09300 OBART07G08430
OBART02G12830 OBART01G08360 OBART10G02200 OBART08G11870 OBART03G09890 OBART11G02790 OBART06G10180 OBART03G35890 OBART06G06880 OBART12G20260 OBART12G14350 OBART10G09950 OBART10G09700 OBART03G11600 OBART07G13810 OBART02G02240 OBART06G26270 OBART07G15300 OBART06G26690 OBART04G30040 OBART04G30240 OBART10G18810 OBART05G22620 OBART02G04130 OBART01G06500
OBART09G01560 OBART02G37050 OBART09G15940 OBART06G25040 OBART04G25790 OBART09G20030 OBART01G19130 OBART05G27380 OBART05G13070 OBART06G20140 OBART11G10980 OBART01G42370 OBART10G13440 OBART03G34530 OBART01G31270 OBART11G15950 OBART12G18020 OBART02G15930 OBART07G21690 OBART04G26240 OBART02G14820 OBART11G16270 EPlOBAG00000000846 OBART05G19650 OBART10G14970
OBART03G24700 OBART10G14700 OBART08G14870 OBART05G17490 OBART06G09680 OBART03G13790 OBART01G43540 OBART08G06040 OBART11G19030 OBART05G07470 OBART06G14040 OBART10G02030 OBART03G14490 OBART03G25420 OBART10G02440 EPlOBAG00000000243 OBART04G05280 OBART05G17850 OBART03G06590 OBART06G18080 OBART05G09570 OBART11G23570 OBART01G41860 OBART02G31320 OBART10G16850
OBART07G07720 OBART01G01850 OBART02G25840 OBART01G11460 OBART05G17620 OBART10G14770 OBART06G26630 OBART01G04130 OBART01G40910 OBART04G10150 OBART02G24180 OBART05G26340 OBART06G06310 OBART06G17230 OBART04G18580 OBART01G37040 OBART03G03500 OBART02G29840 OBART11G06920 OBART07G15840 OBART03G39700 OBART05G00170 OBART06G10760 OBART07G19350 OBART03G41670
OBART12G19730 OBART01G30710 OBART09G12570 OBART05G14560 OBART03G01030 OBART03G38280 OBART06G22850 OBART05G09070 OBART02G32570 OBART02G37170 OBART10G14620 OBART03G07170 OBART05G13160 OBART01G45330 OBART01G01790 OBART04G01120 OBART05G08470 OBART06G24640 OBART09G18550 OBART11G22150 OBART05G16120 OBART02G38220 OBART03G24870 OBART12G11320 OBART04G15340
OBART02G31700 OBART03G36460 OBART05G01490 OBART10G04490 OBART08G21660 OBART11G13550 OBART04G30130 OBART05G09560 OBART03G13710 OBART06G07970 OBART07G16890 OBART09G04050 OBART06G22860 OBART02G31670 OBART01G42460 OBART01G31870 OBART04G04100 OBART06G20670 OBART06G27980 OBART04G28960 OBART04G07960 OBART04G02580 OBART06G11330 OBART10G19280 OBART01G34280
OBART11G14240 OBART01G44610 OBART03G24580 OBART09G11520 OBART03G27610 OBART08G16050 OBART08G17350 OBART04G27670 OBART08G04910 OBART01G04210 OBART04G14110 OBART11G16470 OBART03G33150 OBART02G31930 OBART10G11280 OBART07G02260 OBART02G27910 OBART03G40180 OBART01G33320 OBART03G13120 OBART06G02280 OBART06G04500 OBART10G14230 OBART01G01430 OBART07G12110
OBART04G27090 OBART09G09070 OBART03G18220 OBART04G16480 OBART10G09880 OBART05G26190 OBART09G14720 OBART04G26320 OBART11G03700 OBART02G24350 OBART04G25210 OBART11G08200 OBART02G10670 OBART05G01620 OBART08G16740 OBART03G06650 OBART12G19260 OBART07G17550 OBART06G23090 OBART07G18000 OBART10G02800 OBART05G25840 OBART02G00980 OBART01G10860 OBART03G33560
OBART04G29400 OBART04G11690 OBART01G02050 OBART09G16940 OBART01G38740 OBART03G18430 OBART08G02610 OBART05G01690 OBART12G19670 OBART07G02070 OBART08G13540 OBART07G10440 OBART06G21700 OBART02G06220 OBART08G16170 OBART11G13520 OBART12G05090 OBART09G16090 OBART04G28120 OBART01G25550 OBART02G24620 OBART02G28720 OBART10G00140 OBART12G05410 OBART07G09880
OBART02G28750 OBART01G19640 OBART01G02590 OBART02G34230 OBART01G07850 OBART06G01970 OBART03G38240 OBART10G10140 OBART01G21830 OBART10G15050 OBART01G16880 OBART04G03720 OBART05G00150 OBART01G43880 OBART11G14330 OBART01G32220 OBART11G21390 OBART11G17290 OBART07G22950 OBART01G25460 OBART08G12780 OBART07G10590 OBART10G10480 OBART11G08460 OBART02G22870
OBART04G22090 OBART01G36950 OBART07G26640 OBART05G20180 OBART04G07150 OBART04G21780 OBART07G21880 OBART01G16350 OBART09G00770 OBART05G13330 OBART03G02340 OBART03G09930 OBART08G18480 OBART01G30110 OBART03G20620 OBART01G09090 OBART03G01970 OBART02G22400 EPlOBAG00000000227 OBART04G03090 OBART10G14690 OBART09G11380 OBART01G12460 OBART01G35250 OBART07G23590
OBART08G19820 OBART04G22030 OBART02G31270 OBART06G17970 OBART02G32610 OBART09G01780 OBART09G13800 OBART03G17400 OBART07G10330 OBART04G23150 TOP6A OBART05G06680 OBART07G21040 OBART07G11690 OBART01G12020 OBART06G02090 OBART08G19870 OBART03G26210 OBART04G11970 OBART03G21910 OBART03G10710 OBART05G08510 OBART05G00440 EPlOBAG00000001989 OBART03G02850
OBART01G05190 OBART01G13240 OBART05G27970 OBART10G10540 OBART05G17110 OBART10G11590 OBART03G12420 OBART08G03010 OBART04G20120 OBART07G03910 OBART01G07820 OBART06G13440 OBART04G14490 OBART10G00020 OBART01G09890 OBART12G11720 OBART07G02640 OBART01G09710 OBART01G33940 OBART12G18290 OBART06G28140 EPlOBAG00000002684 OBART10G11530 OBART02G02480 OBART08G21700
OBART08G11060 OBART01G36020 OBART03G28190 OBART05G01250 OBART10G16010 OBART03G07450 OBART04G05400 OBART03G00860 OBART09G12750 OBART06G24280 OBART08G24060 OBART06G04630 OBART05G27020 OBART02G37650 OBART02G05790 OBART09G14890 OBART01G28310 OBART04G27600 OBART03G35490 OBART03G05460 OBART07G07850 OBART11G12630 OBART11G09380 OBART06G16640 OBART02G10490
OBART09G09010 OBART01G00150 OBART06G09510 OBART01G34770 OBART12G00430 OBART01G13170 OBART10G01010 OBART08G15100 OBART10G03400 OBART06G22500 OBART08G00300 OBART08G18130 OBART04G26910 OBART02G18830 OBART01G29150 OBART05G19170 OBART02G03870 OBART02G06770 OBART05G24300 OBART03G37770 OBART05G13120 OBART04G18780 OBART12G11460 OBART09G17020 OBART01G39820
OBART06G09220 OBART04G18290 EPlOBAG00000000736 OBART06G17840 OBART09G01870 OBART07G05490 OBART11G14350 OBART08G21310 OBART03G29720 OBART04G11890 OBART02G13430 OBART12G04060 OBART09G07960 OBART09G06060 OBART02G25340 OBART05G14500 OBART04G15260 OBART02G16550 OBART07G07930 OBART01G38440 OBART05G05110 OBART06G20170 OBART05G02070 OBART03G03400 OBART03G16780
OBART03G36580 OBART07G07310 OBART02G22210 OBART01G01550 OBART01G03960 OBART07G21500 OBART03G18490 OBART07G18250 OBART06G16210 OBART01G00530 OBART01G16860 OBART12G17870 OBART02G30600 OBART06G06570 OBART04G06610 OBART05G25950 OBART03G35980 OBART12G04160 OBART02G01900 OBART06G08340 OBART07G22030 OBART02G17120 OBART08G07760 OBART03G41890 OBART03G34170
OBART02G29950 OBART03G26310 OBART06G19040 OBART05G13220 OBART02G20350 OBART04G23770 OBART11G23520 OBART06G16280 OBART12G04200 OBART02G28020 OBART02G21410 OBART01G42800 OBART08G22320 OBART01G31160 OBART10G02860 OBART07G16250 OBART09G12560 OBART02G06510 OBART01G21110 OBART04G27140 OBART07G11680 OBART03G36710 OBART08G05350 OBART01G29510 OBART02G27520
OBART01G19330 OBART01G01570 OBART08G09420 OBART06G21860 OBART09G03730 OBART06G21520 EPlOBAG00000000240 OBART09G15590 OBART12G02360 OBART09G03310 OBART10G03720 OBART05G01970 OBART03G31300 OBART01G20550 OBART11G19250 OBART02G03290 OBART05G25860 OBART12G17160 OBART06G04890 OBART01G45120 OBART01G10110 OBART04G00130 OBART02G29210 OBART01G28300 OBART02G06600
OBART08G20680 OBART11G18900 OBART07G04510 OBART06G06110 OBART06G27690 OBART11G11160 OBART01G09780 OBART02G19910 OBART01G19100 OBART11G21010 OBART06G06360 EPlOBAG00000000286 OBART01G26500 OBART06G09270 OBART08G21560 OBART04G27000 OBART12G09180 OBART11G07270 OBART12G11600 OBART09G15440 OBART05G13190 OBART09G15390 OBART02G33930 OBART02G16570 OBART12G12690
OBART02G01610 OBART02G23800 OBART04G27250 OBART06G00900 OBART06G13510 OBART01G43520 OBART06G23650 OBART08G17340 OBART06G18660 OBART12G05260 OBART08G19910 OBART04G27590 OBART12G02590 OBART07G20710 OBART03G34320 OBART02G27990 OBART11G05430 OBART02G03460 OBART08G18690 OBART12G04190 OBART12G02500 OBART01G45240 OBART03G08850 OBART01G42440 OBART07G15780
OBART03G28270 OBART03G40480 OBART04G13390 OBART04G03540 OBART10G09080 OBART02G00580 OBART05G00340 OBART06G05890 OBART07G25830 OBART01G12770 OBART06G26220 OBART02G22740 OBART02G08340 OBART03G26270 OBART09G08580 OBART05G20530 OBART03G05390 OBART07G16220 OBART01G19880 OBART06G15240 OBART12G09730 OBART08G20820 OBART06G18610 OBART01G17610 OBART10G02100
OBART10G02310 OBART01G39070 OBART12G08730 OBART10G18100 OBART08G17950 OBART12G03300 OBART02G15810 OBART03G40660 OBART12G06240 OBART12G14380 EPlOBAG00000002429 OBART06G10200 OBART03G04010 OBART11G04130 OBART09G16730 OBART01G20090 OBART06G21060 OBART02G13980 OBART03G27560 OBART04G25370 OBART02G25050 OBART01G34870 OBART02G26150 OBART09G02830 OBART02G29190
OBART12G15590 OBART02G31070 OBART02G21460 OBART10G18070 OBART02G09920 OBART03G33480 OBART05G14070 OBART05G22800 OBART01G14310 OBART03G10020 OBART12G18620 OBART01G11530 OBART07G26400 OBART03G27260 OBART03G38010 OBART11G04040 OBART04G20140 OBART01G43140 OBART03G36820 OBART08G22100 OBART09G10990 OBART07G08590 OBART03G39840 OBART08G06880 OBART05G20700
OBART04G10130 OBART05G27870 OBART05G27200 OBART03G08990 OBART01G25230 OBART11G16430 OBART06G01730 OBART08G21940 OBART02G36320 OBART07G09670 OBART10G15400 OBART11G02470 OBART02G34610 OBART03G20030 OBART02G04480 OBART03G23620 EPlOBAG00000001367 OBART08G02290 OBART11G00270 OBART04G06470 OBART04G06830 OBART03G13560 OBART02G00210 OBART01G03560 OBART02G09270
OBART03G41120 OBART08G03370 OBART01G19480 OBART07G05400 OBART06G08700 OBART01G04410 OBART12G12640 OBART12G19380 OBART05G01670 OBART12G04650 COQ6 OBART09G19980 OBART03G04680 OBART09G12950 OBART02G12030 OBART05G14080 OBART10G18800 OBART02G37340 OBART09G08130 OBART01G06950 OBART07G05890 OBART06G27680 OBART01G24300 OBART03G14330 OBART01G40650
OBART05G20420 OBART08G09770 OBART10G13690 OBART10G00830 OBART06G00090 OBART08G16140 OBART03G28970 OBART04G20780 OBART02G22080 OBART11G15960 OBART01G23050 OBART02G13740 OBART02G13320 OBART09G03270 OBART05G02970 OBART02G18850 OBART01G08190 OBART08G02800 LSM5 OBART03G01960 OBART05G27450 OBART12G15350 OBART02G19230 OBART11G20080 OBART08G01170
OBART07G27420 OBART02G01910 OBART12G00440 OBART12G13270 OBART02G18210 OBART01G31420 OBART04G28550 OBART03G01170 OBART12G18230 OBART07G19550 OBART11G11430 OBART03G39320 OBART09G04420 OBART09G20420 OBART10G02790 OBART03G37180 OBART10G15440 OBART05G04040 OBART12G13340 OBART02G38360 OBART10G12340 OBART05G23370 OBART07G11480 OBART12G12260 OBART05G18550
OBART04G11940 OBART10G13180 OBART07G24530 OBART11G23310 OBART08G14820 OBART07G03180 OBART12G04050 OBART04G05990 OBART07G09070 OBART07G06060 OBART03G33920 OBART10G16280 OBART12G18200 OBART03G34790 OBART06G09810 OBART06G11820 OBART07G12760 OBART07G12970 OBART12G14940 OBART11G01930 OBART06G24530 OBART03G02310 OBART11G12370 OBART04G18680 OBART10G16080
OBART09G15700 OBART10G12220 OBART11G02590 OBART07G12230 OBART04G18100 OBART01G20960 OBART05G03480 OBART03G27470 OBART04G19270 OBART03G05170 OBART01G23180 OBART02G32540 OBART09G02290 OBART03G41090 OBART02G19670 OBART03G05480 OBART02G01420 OBART11G12680 OBART07G15120 OBART03G01020 OBART08G01780 OBART11G09650 OBART03G36670 OBART01G38170 OBART08G21340
OBART01G13730 OBART04G10160 OBART09G02580 OBART01G40930 OBART03G05700 OBART03G15960 OBART11G06670 OBART05G21610 OBART12G13300 OBART03G20170 OBART11G11250 OBART06G18200 OBART06G27570 OBART02G05810 OBART09G17470 OBART07G08480 OBART08G11370 OBART07G27210 EPlOBAG00000000088 OBART02G12290 OBART01G04680 OBART02G11600 OBART07G20420 OBART05G10120 OBART01G14950
OBART11G09110 OBART02G36930 OBART07G19470 OBART01G44590 OBART09G05280 OBART09G07560 OBART08G15760 OBART11G20210 OBART12G19290 OBART08G03980 OBART03G11400 OBART06G04950 OBART11G00330 OBART01G17460 OBART05G24820 OBART01G40030 OBART01G28810 OBART11G09660 OBART09G15290 OBART02G12490 OBART06G21150 OBART04G28950 OBART05G22400 OBART05G06420 OBART06G25750
OBART03G01000 OBART01G45670 OBART06G10270 OBART04G14880 OBART12G09750 OBART08G09750 OBART06G27320 EPlOBAG00000001892 OBART04G12660 OBART02G25920 OBART04G06560 OBART02G00060 OBART01G43710 OBART05G18450 OBART01G03350 OBART03G10900 OBART06G03420 OBART08G00880 OBART10G08500 OBART12G01380 OBART02G29250 OBART12G11730 OBART02G28990 OBART04G07090 OBART02G27310
OBART02G29340 OBART02G25750 OBART03G07750 OBART05G02250 OBART09G09630 OBART07G21670 OBART01G03880 OBART06G00010 OBART02G15500 OBART03G14540 OBART06G11580 OBART01G45780 EPlOBAG00000002462 OBART07G23920 OBART07G16150 OBART01G42630 OBART02G02490 OBART02G12180 OBART02G10260 OBART06G07750 OBART01G45180 OBART02G18140 OBART11G16240 OBART05G25980 OBART08G20780
OBART07G25660 OBART09G19160 OBART01G15200 OBART02G09800 OBART01G09250 OBART02G23940 OBART10G08560 OBART09G19300 OBART11G03510 OBART04G18720 OBART08G15270 OBART03G41870 OBART08G20120 OBART04G05550 OBART07G24760 OBART08G23800 OBART06G15570 OBART05G25060 OBART11G18730 OBART03G15970 OBART02G25090 OBART07G21910 OBART08G09340 OBART03G08450 OBART12G11190
OBART01G32840 OBART03G25890 OBART04G01170 OBART12G01210 OBART03G26510 OBART11G03230 OBART04G13570 OBART05G17610 OBART02G01950 OBART04G17800 OBART06G04570 OBART03G23220 OBART05G21210 OBART02G09580 OBART04G16890 OBART07G15720 OBART12G10910 OBART12G04840 OBART08G05620 OBART02G38370 OBART11G16580 OBART05G00780 OBART07G14720 OBART04G25300 OBART03G33310
OBART06G20570 OBART03G17650 OBART10G14270 OBART10G15120 OBART08G15770 OBART09G07850 OBART03G24520 OBART01G11060 OBART03G07260 OBART06G25250 OBART05G23850 OBART09G01480 OBART05G11230 OBART02G02150 OBART09G18600 OBART05G17770 OBART03G37730 OBART06G11560 OBART11G19400 OBART02G36430 OBART03G14000 OBART02G18070 OBARTa0025D24.13 OBART12G03390 OBART01G24450
OBART04G16680 OBART01G19780 OBART03G26040 OBART06G08380 OBART02G01960 OBART03G22980 OBART02G18940 OBART10G00860 OBART06G06350 OBART12G12830 OBART02G06890 OBART02G15850 OBART06G22740 OBART08G20770 OBART11G10270 OBART06G21440 OBART01G41440 OBART02G21010 OBART09G09470 OBART10G14560 OBART11G03300 OBART10G15930 OBART01G27050 OBART03G14850 OBART04G01290
OBART06G13900 OBART11G07120 OBART10G05000 OBART04G06090 OBART10G07310 OBART02G07980 OBART05G06110 OBART03G00360 OBART11G07170 OBART01G43170 EPlOBAG00000000512 OBART07G15070 OBART09G11660 OBART03G41520 OBART01G02620 OBART03G40740 OBART08G12510 OBART12G08080 OBART08G21890 OBART08G22830 OBART02G35910 OBART07G03880 OBART08G08630 OBART11G23420 OBART04G29490
OBART04G15150 OBART02G10770 OBART05G14630 OBART10G04260 OBART03G33780 OBART04G12360 OBART01G20770 OBART09G18890 OBART04G17840 OBART11G23490 OBART08G01440 OBART06G20530 OBART08G04340 OBART06G11760 OBART11G23400 OBART02G30990 OBART11G06300 OBART06G22730 OBART07G23230 OBART05G12450 OBART03G15780 OBART10G14430 OBART11G05670 OBART03G10060 OBART02G05950
OBART06G10120 OBART04G02610 OBART07G04160 OBART03G40240 OBART02G30570 OBART07G06450 OBART08G06560 OBART01G14070 OBART04G20550 OBART06G24450 OBART07G24470 OBART02G03080 OBART10G19550 EPlOBAG00000000277 OBART07G19040 OBART03G19670 OBART12G16840 OBART01G41540 OBART02G02410 OBART03G16570 OBART04G18010 OBART11G03220 OBART09G19890 OBART03G09290 OBART11G09440
OBART08G05330 OBART10G14640 OBART10G09140 OBART04G30790 OBART07G20270 OBART08G23470 OBART04G04080 OBART06G06170 OBART06G11800 OBART04G15460 OBART09G10020 OBART07G20320 OBART08G22710 OBART09G18200 OBART08G21050 OBART05G26970 OBART03G14300 OBART02G11470 OBART02G19460 OBART04G08720 OBART07G14040 OBART09G19480 OBART06G24520 OBART10G08450 OBART02G23770
OBART08G16950 OBART10G19110 OBART07G24450 OBART03G23280 OBART01G18270 OBART12G13010 OBART01G27450 OBART06G18560 OBART06G13370 OBART03G11310 EPlOBAG00000001959 OBART04G21700 OBART12G00040 OBART11G14020 OBART05G03970 OBART05G25010 OBART02G32560 OBART08G07950 OBART01G41160 OBART06G21510 OBART10G03330 OBART07G19010 OBART12G14590 OBART07G20410 OBART08G20100
OBART04G19820 OBART04G16070 OBART07G12690 OBART02G01580 OBART10G16070 OBART08G01930 OBART07G10290 OBART02G14120 OBART12G00030 OBART05G17590 EPlOBAG00000002743 OBART03G37370 OBART03G29570 OBART09G04920 OBART01G20650 OBART05G22710 OBART10G14170 OBART12G08470 OBART04G06930 OBART05G17120 OBART10G14220 OBART02G24640 OBART03G22990 OBART07G21660 OBART09G14220
OBART12G01580 OBART07G05230 OBART01G32430 OBART07G18830 OBART01G32720 OBART02G28840 EPlOBAG00000000448 OBART07G09460 OBART08G08170 OBART12G16500 OBART10G07060 OBART02G27960 OBART06G12850 OBART01G22290 OBART08G16840 OBART04G28650 OBART05G18730 OBART03G20000 OBART04G12820 OBART12G15040 OBART02G21920 OBART05G21560 OBART02G29560 OBART06G13400 OBART06G16510
OBART05G23590 OBART04G29990 OBART01G09610 OBART03G26120 OBART03G21090 OBART06G11130 OBART08G22190 OBART09G13420 OBART10G13810 OBART06G24000 OBART05G03210 OBART12G08060 OBART10G16120 OBART03G35700 OBART12G08960 OBART04G24200 OBART08G19660 OBART04G30380 OBART06G03680 OBART07G04730 OBART09G03830 OBART03G35620 OBART08G03610 OBART01G05220 OBART04G11360
OBART06G03340 OBART02G12960 OBART03G36620 OBART02G20960 OBART06G22430 OBART02G04810 OBART02G28960 OBART01G34570 OBART12G16250 OBART07G12250 OBART05G03180 EPlOBAG00000001958 OBART03G17800 OBART06G21070 OBART05G18310 OBART10G11170 OBART12G16100 OBART07G03320 OBART02G19930 OBART05G18570 OBART01G00860 OBART09G01080 OBART02G01690 OBART03G39040 OBART09G11470
OBART07G06140 OBART11G19840 OBART03G19220 OBART03G27690 OBART06G28150 OBART05G09050 OBART07G18790 OBART12G12060 OBART08G17230 OBART02G11150 OBART04G27780 OBART01G01280 OBART01G03940 OBART06G08970 OBART07G15170 OBART11G20960 OBART04G15820 OBART08G02200 OBART09G12020 OBART04G24900 OBART05G24680 OBART12G19700 OBART06G19920 OBART07G19050 OBART07G07430
OBART04G15200 OBART02G20390 OBART05G19840 OBART06G02350 OBART03G10400 OBART12G08610 OBART09G15600 OBART11G12930 OBART03G36860 OBART11G12580 OBART06G09230 OBART01G25890 OBART03G38760 OBART11G09840 OBART10G11740 OBART08G18160 OBART04G00200 OBART03G40730 OBART10G00170 OBART11G08110 OBART02G08850 OBART01G03720 OBART03G27420 OBART02G18540 OBART12G16690
OBART09G15750 OBART03G36590 OBART08G05070 OBART03G16150 OBART02G16390 OBART05G04060 OBART02G31580 OBART11G21810 OBART05G13090 OBART03G01650 OBART05G01890 OBART03G18670 OBART07G25750 OBART10G10750 OBART06G17220 OBART12G08850 OBART06G14240 OBART08G11190 OBART03G13360 OBART01G07280 OBART07G05250 OBART02G07220 OBART05G26500 OBART07G25000 OBART09G08900
OBART05G15920 OBART10G09560 OBART04G20930 OBART01G27540 OBART09G15210 OBART01G39470 OBART08G07670 OBART08G08430 OBART09G04480 OBART05G18810 OBART10G17040 OBART02G23590 OBART05G17800 OBART08G03510 OBART07G08540 OBART03G17840 OBART06G26120 OBART04G18690 OBART08G11050 OBART10G06580 OBART01G10910 OBART02G38500 OBART02G22730 OBART10G04160 OBART02G19290
OBART01G23000 OBART12G00020 OBART04G06870 OBART04G08510 OBART12G19100 OBART01G41920 OBART06G23940 OBART01G31030 OBART01G35360 OBART06G01650 OBART02G06190 OBART12G16650 OBART01G29410 OBART03G07990 OBART06G08820 OBART07G08450 OBART03G20800 OBART10G01070 OBART02G10790 OBART05G05890 OBART01G19650 OBART04G29840 OBART01G37640 OBART04G12240 OBART09G10360
OBART10G06730 OBART09G05830 OBART01G29800 OBART08G07450 OBART03G06970 OBART06G02860 OBART11G22880 OBART05G14280 OBART12G19970 OBART11G00510 OBART12G14700 OBART03G28960 OBART01G05140 OBART06G09280 OBART05G04460 OBART06G10600 OBART04G23040 OBART02G32880 OBART05G21360 OBART01G31080 OBART08G22800 OBART04G17310 OBART02G17220 OBART11G02800 OBART05G28170
OBART06G03240 OBART07G16430 OBART07G03450 OBART08G05530 OBART01G04580 OBART09G13500 OBART02G28300 OBART06G20870 OBART02G25270 OBART02G33740 OBART01G23940 OBART03G37910 OBART01G06300 OBART07G14570 OBART07G12030 OBART06G11670 OBART05G06840 OBART10G08760 OBART06G15130 OBART03G25160 OBART01G25420 OBART09G19500 OBART03G41390 OBART08G10620 OBART06G17130
OBART04G00980 OBART04G10370 OBART09G07600 OBART08G10690 OBART07G12150 OBART12G00510 OBART06G27870 OBART03G09320 OBART05G22000 OBART12G09060 OBART10G12900 OBART04G08520 OBART10G12390 OBART06G06740 OBART01G34640 OBART07G11730 OBART09G13510 OBART01G11870 OBART08G18340 OBART07G07700 OBART10G18650 OBART04G29320 OBART02G14320 OBART02G24540 OBART01G37240
OBART01G29190 OBART08G15940 OBART07G25220 OBART02G03270 OBART10G10550 OBART05G05400 OBART07G18590 OBART12G09690 OBART08G06280 OBART01G05550 OBART01G32510 OBART03G09160 OBART05G11180 OBART04G30020 OBART02G35350 OBART01G45090 OBART07G06930 OBART09G07570 OBART03G12460 OBART05G22910 OBART04G13420 OBART08G13350 OBART04G25730 OBART03G16420 OBART07G08510
OBART09G00650 OBART05G21820 OBART02G31730 OBART07G26840 OBART10G14850 OBART05G10730 OBART02G25430 OBART04G06110 OBART12G01230 OBART08G14380 OBART02G15580 OBART05G02540 OBART02G35060 OBART05G00610 OBART04G19130 OBART02G09930 OBART01G37360 OBART10G05380 OBART09G05630 OBART08G11440 OBART06G01070 OBART11G05730 OBART12G15520 OBART01G01160 OBART03G01110
OBART05G26760 OBART05G00190 OBART11G15250 OBART04G08560 OBART07G26920 OBART07G11950 OBART05G13370 OBART08G22910 OBART10G09750 OBART12G08040 OBART12G14370 OBART07G15450 OBART12G03330 OBART03G23830 OBART09G13930 OBART03G21750 OBART05G07920 OBART01G22480 OBART07G21180 OBART01G25200 OBART12G17020 OBART09G18140 OBART06G15310 OBART03G09590 OBART03G18450
OBART01G05100 OBART03G18300 OBART10G09370 OBART09G02840 OBART09G00070 OBART10G15900 OBART03G10960 OBART10G11920 OBART02G36780 OBART01G05280 OBART11G15590 OBART05G15220 OBART05G05950 OBART11G21790 OBART03G18680 EPlOBAG00000000912 OBART03G33850 OBART06G17440 OBART06G17820 OBART08G24020 OBART01G30560 OBART05G00680 OBART01G02440 OBART03G06340 OBART06G07450
OBART03G38470 OBART09G03280 OBART01G43720 OBART04G05380 OBART07G20170 OBART03G11300 OBART01G01260 OBART03G09230 OBART01G00890 OBART03G07360 OBART10G08810 OBART04G30430 OBART01G12870 OBART05G00390 OBART01G22670 OBART04G19960 OBART03G03650 OBART08G12520 OBART04G27580 OBART11G00140 OBART12G02760 OBART08G01740 OBART05G24340 OBART12G09980 OBART08G16590
OBART02G06870 OBART04G11210 OBART02G33420 OBART11G23110 OBART02G17630 OBART11G02220 OBART02G12390 OBART01G10510 OBART09G16930 OBART11G03580 OBART03G31180 OBART02G31850 OBART09G07910 OBART01G30270 OBART05G00990 OBART01G02750 OBART01G44380 OBART09G14410 OBART09G03630 OBART07G22830 OBART10G10530 OBART08G17220 OBART10G08440 OBART05G23980 OBART05G13480
OBART05G06860 OBART03G26470 OBART01G28950 OBART07G01760 OBART05G09250 OBART10G17220 OBART09G19140 OBART09G15370 OBART10G08630 OBART08G24050 OBART10G15570 OBART02G28140 OBART12G11030 OBART06G23200 OBART06G19930 OBART10G08510 OBART05G00870 OBART04G20210 OBART11G03850 OBART08G22860 OBART03G37160 OBART02G26530 OBART06G07430 OBART04G14600 OBART03G36130
OBART04G22400 OBART02G25260 OBART02G07270 OBART02G05340 OBART01G00570 OBART07G04570 OBART11G04240 OBART01G25170 OBART01G15300 OBART08G21160 OBART07G26910 OBART02G09830 OBART02G36060 OBART11G01760 OBART06G22210 OBART12G10890 OBART02G32950 OBART11G00600 OBART03G32450 OBART05G15370 OBART02G15890 OBART05G07030 OBART02G36090 OBART11G14780 OBART02G05040
OBART06G25370 OBART11G09500 OBART10G17650 OBART01G26660 OBART01G01870 OBART06G11180 OBART01G31390 OBART08G15020 OBART05G05500 OBART01G07660 OBART01G05160 OBART12G18060 OBART02G21130 OBART01G26150 OBART02G31600 OBART08G05570 OBART04G30100 OBART02G05500 OBART04G20340 OBART06G10210 OBART06G15890 OBART06G05070 OBART03G37390 OBART09G11830 OBART12G07910
OBART08G18560 OBART04G29600 OBART03G14910 EPlOBAG00000000470 EPlOBAG00000000693 OBART02G03470 OBART06G20750 OBART05G16250 OBART11G01230 OBART07G08490 OBART03G33800 OBART06G02700 OBART02G25110 OBART02G19220 OBART01G28320 OBART07G25770 OBART04G22040 OBART12G02560 OBART04G26490 OBART11G16630 OBART02G14300 OBART01G07100 OBART09G07450 OBART07G00680 OBART03G01540
OBART08G08310 OBART02G02580 OBART01G07560 OBART05G20740 OBART02G07960 OBART10G14440 OBART02G10970 OBART05G16790 OBART06G20960 OBART01G26460 OBART09G16450 OBART05G10540 OBART01G38590 OBART05G07390 OBART03G28400 OBART03G06810 OBART12G18080 OBART05G22190 OBART11G17540 OBART08G04620 OBART01G18170 OBART06G20520 OBART01G45260 OBART09G17940 OBART07G08700
OBART03G19540 OBART06G09500 OBART12G03550 OBART07G16330 OBART03G05950 OBART09G05550 OBART06G02470 EPlOBAG00000002568 OBART04G02210 OBART05G14710 OBART05G26430 OBART01G26960 OBART11G12200 OBART01G00800 OBART12G01390 OBART01G08250 OBART03G30870 OBART11G23550 OBART08G22230 OBART04G25070 OBART03G10470 OBART11G21480 OBART11G12400 OBART04G16230 OBART02G16100
OBART01G09290 OBART09G09320 OBART03G34960 OBART02G06620 OBART03G23590 OBART08G02670 OBART01G41710 OBART03G41620 OBART09G00850 OBART08G09300 OBART10G01120 OBART05G26770 OBART09G14820 OBART08G22570 OBART05G16760 OBART11G18950 OBART06G14350 OBART07G24840 OBART12G11470 OBART09G11060 OBART02G03010 OBART12G05300 OBART08G17170 OBART06G26240 OBART01G00670
OBART01G05170 OBART06G09180 OBART05G06790 OBART08G06090 OBART10G15350 OBART05G25050 OBART09G08860 OBART03G15190 OBART06G11310 OBART09G15490 OBART01G04920 OBART02G34780 OBART03G39350 OBART12G18090 OBART01G41810 OBART01G02530 OBART10G19590 OBART02G03440 OBART05G20050 OBART11G06700 OBART09G07550 OBART03G08620 OBART07G01180 OBART02G14000 OBART04G29820
OBART01G12670 OBART03G07930 OBART04G05780 OBART12G10550 OBART09G15070 OBART03G14210 OBART02G10700 OBART10G15980 OBART04G25470 OBART09G11250 OBART07G06840 OBART08G08050 OBART01G25120 OBART01G12420 OBART03G33860 OBART01G24370 OBART10G15280 OBART03G15310 OBART05G08320 OBART12G18880 OBART05G09740 OBART09G12070 OBART05G12060 OBART03G35260 OBART03G16350
OBART03G19510 OBART03G07440 OBART05G17560 OBART10G14090 OBART06G08120 OBART03G35950 OBART03G33360 OBART03G17130 OBART11G05370 OBART12G03100 OBART02G32210 OBART12G03120 OBART07G18270 OBART07G14760 OBART06G24190 OBART08G23940 OBART02G31800 OBART10G09020 OBART01G24080 OBART04G13360 OBART08G00520 OBART04G27280 OBART06G09380 OBART10G03730 OBART08G09730
OBART02G10550 OBART01G15540 OBART04G17560 OBART03G07300 OBART10G04610 OBART07G18020 OBART07G01480 OBART08G16920 OBART03G38840 OBART10G08770 OBART10G05780 OBART11G22200 OBART05G15170 GATB OBART01G17970 OBART01G28350 OBART07G07590 OBART03G26030 OBART08G09500 OBART05G24690 OBART05G02930 OBART12G11570 OBART09G09780 OBART03G04560 OBART12G16000
OBART10G03630 OBART01G31220 OBART02G21140 OBART01G02810 OBART06G24340 OBART03G19450 OBART10G02810 OBART05G20980 OBART06G08470 OBART04G20660 OBART04G11880 OBART02G14230 OBART02G20970 OBART11G02370 OBART07G15820 OBART10G13650 OBART09G16180 OBART04G17630 OBART08G14000 OBART02G12050 OBART02G24490 OBART06G24240 OBART06G01230 OBART03G33870 OBART04G01090
OBART06G07350 OBART01G43590 OBART01G24550 OBART10G17730 OBART05G20320 OBART09G13980 OBART04G13980 OBART02G37820 OBART12G06280 OBART07G06600 OBART06G16410 OBART02G35770 OBART02G04650 OBART06G03590 OBART12G16160 OBART06G25700 OBART01G24100 OBART01G39900 OBART02G22850 OBART07G17660 OBART12G16760 OBART05G13300 OBART04G21070 OBART11G05320 OBART06G07490
OBART11G16900 OBART07G04290 OBART01G08150 OBART12G03670 OBART02G00390 OBART06G23780 OBART02G10740 EPlOBAG00000002260 OBART12G03880 OBART02G35900 EPlOBAG00000001885 OBART01G24760 OBART09G03440 OBART03G31340 OBART01G40200 OBART03G03630 OBART11G12030 OBART02G07920 OBART03G26000 OBART05G15970 OBART12G19310 OBART03G34700 OBART03G09280 OBART03G19500 OBART08G03070
OBART01G16910 OBART03G01810 OBART08G04700 OBART12G16390 OBART07G02940 OBART03G23400 OBART08G08990 OBART02G19850 OBART03G17280 OBART07G20100 OBART09G11600 OBART03G09760 OBART12G20030 OBART02G07250 OBART10G02370 OBART06G12900 OBART03G05320 OBART01G33000 OBART01G11000 OBART04G13630 OBART04G01880 OBART05G05810 OBART05G13250 OBART04G28680 OBART01G17920
OBART08G09910 OBART07G16000 OBART03G13070 OBART06G27260 OBART02G05110 OBART10G08310 OBART04G08250 OBART09G07310 OBART02G30660 OBART04G19000 OBART11G13250 OBART06G26290 OBART04G10100 OBART02G26970 OBART05G18510 OBART01G20170 OBART03G00670 OBART06G13820 OBART03G33710 OBART02G15730 OBART06G24460 OBART12G07730 OBART02G02370 OBART12G18810 OBART03G17340
OBART02G16150 OBART09G09880 OBART03G02160 OBART03G30570 OBART09G13250 OBART01G04160 OBART03G30790 OBART02G29320 OBART11G12190 OBART03G28650 OBART03G06230 OBART04G21600 OBART11G15850 OBART06G22400 OBART06G13860 OBART10G13830 OBART08G20530 OBART01G27680 OBART01G11110 OBART08G00750 OBART04G29280 OBART07G03630 OBART01G06840 OBART02G09340 OBART02G18670
